A KEGG organism pathway
Organism: Bremia lactucae (lettuce downy mildew) (Eukaryotes > Protists > Stramenopiles > Oomycetes)
Derived from the reference map by orthology, which does not show that the pathway is active here.
Only part of this genome's gene assignments is listed here.

Genes:
* CCR75_008419 (94352142): flap endonuclease-1 [K04799; EC 3.1.-.-]
* CCR75_005968 (94349713): ATP-dependent DNA helicase 2 subunit 2 [K10885]

This pathway is Non-homologous end-joining - Bremia lactucae (lettuce downy mildew).
KEGG pathway blac03450
Class: Genetic Information Processing > Replication and repair
